iIN800 (YeastsModels): One carbon pool by folate
Organism: Saccharomyces cerevisiae S288C
9 reactions and 5 genes.

1. Methylenetetrahydrofolate dehydrogenase (ADE3_1), EC 1.5.1.5
   5,10-methylenetetrahydrofolate_C20H23N7O6 + NADP(+)_C21H28N7O17P3 ⇌ 5,10-methenyltetrahydrofolate_C20H21N7O6 + NADPH_C21H30N7O17P3  (cytosol)
   Genes: ADE3 [YGR204W]

2. Methenyltetrahydrofolate cyclohydrolase (ADE3_3), EC 3.5.4.9
   5,10-methenyltetrahydrofolate_C20H21N7O6 ⇌ 10-formyltetrahydrofolate_C20H23N7O7  (cytosol)
   Genes: ADE3 [YGR204W]

3. Formyltetrahydrofolate synthetase (ADE3_2), EC 6.3.4.3
   ATP_C10H16N5O13P3 + formate_CH2O2 + tetrahydrofolate_C19H23N7O6 → 10-formyltetrahydrofolate_C20H23N7O7 + ADP_C10H15N5O10P2 + phosphate_H3O4P  (cytosol)
   Genes: ADE3 [YGR204W]

4. Formyltetrahydrofolate synthetase (MIS1_2), EC 6.3.4.3
   ATP_C10H16N5O13P3 + formate_CH2O2 + tetrahydrofolate_C19H23N7O6 → 10-formyltetrahydrofolate_C20H23N7O7 + ADP_C10H15N5O10P2 + phosphate_H3O4P  (mitochondrion)
   Genes: MIS1 [YBR084W]

5. Methenyltetrahydrofolate cyclohydrolase (MIS1_3), EC 3.5.4.9
   5,10-methenyltetrahydrofolate_C20H21N7O6 ⇌ 10-formyltetrahydrofolate_C20H23N7O7  (mitochondrion)
   Genes: MIS1 [YBR084W]

6. Methylenetetrahydrofolate dehydrogenase [NAD+] (MTD1), EC 1.5.1.15
   5,10-methylenetetrahydrofolate_C20H23N7O6 + NAD(+)_C21H27N7O14P2 → 5,10-methenyltetrahydrofolate_C20H21N7O6 + NADH_C21H29N7O14P2  (cytosol)
   Genes: MTD1 [YKR080W]

7. Methylenetetrahydrofolate reductase 1 (MET12), EC 1.5.1.20
   5,10-methylenetetrahydrofolate_C20H23N7O6 + NADPH_C21H30N7O17P3 → 5-methyltetrahydrofolate_C20H25N7O6 + NADP(+)_C21H28N7O17P3  (mitochondrion)
   Genes: MET12 [YPL023C]

8. Methylenetetrahydrofolate dehydrogenase (MIS1_1), EC 1.5.1.5
   5,10-methylenetetrahydrofolate_C20H23N7O6 + NADP(+)_C21H28N7O17P3 ⇌ 5,10-methenyltetrahydrofolate_C20H21N7O6 + NADPH_C21H30N7O17P3  (mitochondrion)
   Genes: MIS1 [YBR084W]

9. Methylenetetrahydrofolate reductase 2 (MET13), EC 1.5.1.20
   5,10-methylenetetrahydrofolate_C20H23N7O6 + NADPH_C21H30N7O17P3 → 5-methyltetrahydrofolate_C20H25N7O6 + NADP(+)_C21H28N7O17P3  (mitochondrion)
   Genes: MET13 [YGL125W]

Genes: ADE3, MET12, MET13, MIS1, MTD1